Organism: Bos taurus

Inferred computationally, by protein orthology, from the curated human pathway; names of forms and residue numbers follow that pathway's proteins.

Steps, following the curated links (steps without a link are placed after those that make their inputs):

Reaction 1: MAPKs phosphorylate ETS1 and ETS2
Reaction: ATP + ETS1/ETS2 → ADP + p-T38-ETS1/ p-T72-ETS2
Takes place in: nucleoplasm
Catalyst: p-T,Y MAPK dimers, protein serine/threonine kinase activity (EC 2.7.11.-)
Where:
  ETS1/ETS2 = any of ETS1, ETS2
  p-T38-ETS1/ p-T72-ETS2 = any of phospho-ETS1, phospho-ETS2
  phospho-ETS1: with O-phospho-L-threonine at 38
  phospho-ETS2: with O-phospho-L-threonine at 72
  p-T,Y MAPK dimers = any of p-T202, Y204 MAPK3 dimer, p-Y185,Y187 MAPK1 dimer
  p-T202, Y204 MAPK3 dimer = complex of 2 p-T202,Y204-MAPK3
  p-T202,Y204-MAPK3: with O-phospho-L-threonine at 202, O4'-phospho-L-tyrosine at 204
  p-Y185,Y187 MAPK1 dimer = complex of 2 p-T185,Y187-MAPK1
  p-T185,Y187-MAPK1: with O-phospho-L-threonine at 185, O4'-phospho-L-tyrosine at 187
References, PMID: 8552081, 10358095, 15572696, 20534573, 11782450
Follows, from another pathway: p-T,Y MAPKs dimerize
Next: step 2

Reaction 2: ID1 sequesters ETS2
Reaction: ID1 + phospho-ETS2 → p-T72-ETS2:ID1
Takes place in: nucleoplasm
Where:
  p-T72-ETS2:ID1 = complex of ID1, phospho-ETS2
References, PMID: 11234019

Reaction 3: Phosphorylated ERF translocates to the cytosol
Reaction: phospho-ERF [nucleoplasm] → phospho-ERF [cytosol]
Where:
  phospho-ERF: with O-phospho-L-threonine at 526
References, PMID: 14729966

Reaction 4: Association of INK4 family proteins with CDK4/6
Reaction: INK4 + CDK4,CDK6 → CDK4,CDK6:INK4
Takes place in: cytosol
Where:
  INK4 = any of CDKN2B, CDKN2C, CDKN2D
  CDK4,CDK6 = any of CDK4, CDK6
  CDK4,CDK6:INK4 = complex of INK4, CDK4,CDK6
References, PMID: 8259215, 8741839, 8078588, 8001816, 7859739

Participating genes (11): CDK4, CDK6, CDKN2B, CDKN2C, CDKN2D, ERF, ETS1, ETS2, ID1, MAPK1, MAPK3

Pathway: Oncogene Induced Senescence
Reactome R-BTA-2559585

Parent pathway: Cellular Senescence

References, PMID: 8552081, 18365017, 7588608, 26105537, 10733595, 27812880, 8259215, 14729966, 12839923, 9824166, 15572696, 20534573, 20583212, 8319905, 10722742, 11883935, 9704925, 8521522, 22336108, 11234019, 9529249, 11782450